Cell wall organisation > pectin > homogalacturonan > biosynthesis > GAUT1:GAUT7 galacturonosyltransferase heterodimer
Cenchrus purpureus, MapMan bin assignment (PLAZA 5.0)

Identifier: 21.3.1.1.1
Parent bin: Cell wall organisation > pectin > homogalacturonan > biosynthesis
Child terms with annotated genes: Cell wall organisation > pectin > homogalacturonan > biosynthesis > GAUT1:GAUT7 galacturonosyltransferase heterodimer > component GAUT1 (4); Cell wall organisation > pectin > homogalacturonan > biosynthesis > GAUT1:GAUT7 galacturonosyltransferase heterodimer > component GAUT7 (9)

Cell wall organisation > pectin > homogalacturonan > biosynthesis > GAUT1:GAUT7 galacturonosyltransferase heterodimer > component GAUT1 (4):
GWHGAORA007441, GWHGAORA019211, GWHGAORA048357, GWHGAORA051386

Cell wall organisation > pectin > homogalacturonan > biosynthesis > GAUT1:GAUT7 galacturonosyltransferase heterodimer > component GAUT7 (9):
- GWHGAORA003353
- GWHGAORA005631
- GWHGAORA005903
- GWHGAORA027398
- GWHGAORA038315
- GWHGAORA040193
- GWHGAORA043063
- GWHGAORA049981
- GWHGAORA055823
